MapMan bin: Carbohydrate metabolism > nucleotide sugar biosynthesis > UDP-N-acetylglucosamine biosynthesis
Species: Capsicum annuum
Database: MapMan bin assignment (PLAZA 5.0)
Identifier: 3.13.9
Parent bin: Carbohydrate metabolism > nucleotide sugar biosynthesis
Child terms with annotated genes: Carbohydrate metabolism > nucleotide sugar biosynthesis > UDP-N-acetylglucosamine biosynthesis > de novo biosynthesis (4); Carbohydrate metabolism > nucleotide sugar biosynthesis > UDP-N-acetylglucosamine biosynthesis > salvage biosynthesis (2)

Carbohydrate metabolism > nucleotide sugar biosynthesis > UDP-N-acetylglucosamine biosynthesis > de novo biosynthesis (4):
CAN.G149.2, CAN.G1619.1, CAN.G397.49, CAN.G799.17

Carbohydrate metabolism > nucleotide sugar biosynthesis > UDP-N-acetylglucosamine biosynthesis > salvage biosynthesis (2):
- CAN.G1316.2
- CAN.G304.4
